L-histidine biosynthesis in Billgrantia montanilacus

Class: Amino-acid biosynthesis. Proteins placed by automatic annotation (unreviewed entries).

Sub-pathway: L-histidine from 5-phospho-alpha-D-ribose 1-diphosphate
Step 1 of 9: ATP phosphoribosyltransferase (EC 2.4.2.17). Genes: hisG (DU505_04275, A0A368U2R0)
  1-(5-phospho-beta-D-ribosyl)-ATP + diphosphate = 5-phospho-alpha-D-ribose 1-diphosphate + ATP [RHEA:18473]
Step 2 of 9: phosphoribosyl-ATP diphosphatase (EC 3.6.1.31). Genes: hisE (DU505_11650, A0A368TZE3)
  1-(5-phospho-beta-D-ribosyl)-ATP + H2O = 1-(5-phospho-beta-D-ribosyl)-5'-AMP + diphosphate + H(+) [RHEA:22828]
Step 3 of 9: phosphoribosyl-AMP cyclohydrolase (EC 3.5.4.19); phosphoribosyl-ATP diphosphatase (EC 3.6.1.31). Genes: hisI (DU505_16850, A0A368TTM4)
  1-(5-phospho-beta-D-ribosyl)-5'-AMP + H2O = 1-(5-phospho-beta-D-ribosyl)-5-[(5-phospho-beta-D-ribosylamino)methylideneamino]imidazole-4-carboxamide [RHEA:20049]
  1-(5-phospho-beta-D-ribosyl)-ATP + H2O = 1-(5-phospho-beta-D-ribosyl)-5'-AMP + diphosphate + H(+) [RHEA:22828]
Step 4 of 9: 1-(5-phosphoribosyl)-5-[(5-phosphoribosylamino)methylideneamino]imidazole-4-carboxamide isomerase (EC 5.3.1.16). Genes: hisA (DU505_21580, A0A368TPC3)
  1-(5-phospho-beta-D-ribosyl)-5-[(5-phospho-beta-D-ribosylamino)methylideneamino]imidazole-4-carboxamide = 5-[(5-phospho-1-deoxy-D-ribulos-1-ylimino)methylamino]-1-(5-phospho-beta-D-ribosyl)imidazole-4-carboxamide [RHEA:15469]
Step 5 of 9: imidazole glycerol-phosphate synthase (EC 4.3.2.10). Genes: hisF (DU505_21585, A0A368TPI1)
  5-[(5-phospho-1-deoxy-D-ribulos-1-ylimino)methylamino]-1-(5-phospho-beta-D-ribosyl)imidazole-4-carboxamide + L-glutamine = D-erythro-1-(imidazol-4-yl)glycerol 3-phosphate + 5-amino-1-(5-phospho-beta-D-ribosyl)imidazole-4-carboxamide + L-glutamate + H(+) [RHEA:24793]
Step 5 of 9: imidazole glycerol-phosphate synthase (EC 4.3.2.10); glutaminase (EC 3.5.1.2). Genes: hisH (DU505_21575, A0A368TNA0)
  5-[(5-phospho-1-deoxy-D-ribulos-1-ylimino)methylamino]-1-(5-phospho-beta-D-ribosyl)imidazole-4-carboxamide + L-glutamine = D-erythro-1-(imidazol-4-yl)glycerol 3-phosphate + 5-amino-1-(5-phospho-beta-D-ribosyl)imidazole-4-carboxamide + L-glutamate + H(+) [RHEA:24793]
  L-glutamine + H2O = L-glutamate + NH4(+) [RHEA:15889]
Step 6 of 9: imidazoleglycerol-phosphate dehydratase (EC 4.2.1.19). Genes: hisB (DU505_21570, A0A368TNH7)
  D-erythro-1-(imidazol-4-yl)glycerol 3-phosphate = 3-(imidazol-4-yl)-2-oxopropyl phosphate + H2O [RHEA:11040]
Step 7 of 9: histidinol-phosphate transaminase (EC 2.6.1.9). Genes: hisC (DU505_21635, A0A368TPD0)
  L-histidinol phosphate + 2-oxoglutarate = 3-(imidazol-4-yl)-2-oxopropyl phosphate + L-glutamate [RHEA:23744]
Step 9 of 9: histidinol dehydrogenase (EC 1.1.1.23). Genes: hisD (DU505_04270, A0A368U1W9)
  L-histidinol + 2 NAD(+) + H2O = L-histidine + 2 NADH + 3 H(+) [RHEA:20641]

Not placed at a step:
Other members. Genes: hisZ (DU505_02210, A0A368U719)
